A KEGG organism pathway
Organism: Anastrepha ludens (Mexican fruit fly) (Eukaryotes > Animals > Insects > Diptera)
Projected from a reference pathway through KEGG orthologs, so not all of it need apply to this organism.

## Reaction sequence 1 (genes listed for only part of it)
1. 5-Phospho-alpha-D-ribose 1-diphosphate + L-Glutamine => 5-Phosphoribosylamine. 5-Phosphoribosylamine + Diphosphate + L-Glutamate <=> L-Glutamine + 5-Phospho-alpha-D-ribose 1-diphosphate + H2O (R01072, EC 2.4.2.14). Catalysed by amidophosphoribosyltransferase: 128859860, 128865758.
2. 5-Phosphoribosylamine => 5'-Phosphoribosylglycinamide. ATP + 5-Phosphoribosylamine + Glycine <=> ADP + Orthophosphate + 5'-Phosphoribosylglycinamide (R04144, EC 6.3.4.13). Catalysed by phosphoribosylamine--glycine ligase / phosphoribosylglycinamide formyltransferase / phosphoribosylformylglycinamidine cyclo-ligase: Gart (128865260).
3. 5'-Phosphoribosylglycinamide => 5'-Phosphoribosyl-N-formylglycinamide. 10-Formyltetrahydrofolate + 5'-Phosphoribosylglycinamide <=> Tetrahydrofolate + 5'-Phosphoribosyl-N-formylglycinamide (R04325, EC 2.1.2.2). Catalysed by phosphoribosylamine--glycine ligase / phosphoribosylglycinamide formyltransferase / phosphoribosylformylglycinamidine cyclo-ligase: Gart.
4. 5'-Phosphoribosyl-N-formylglycinamide => 2-(Formamido)-N1-(5'-phosphoribosyl)acetamidine. ATP + 5'-Phosphoribosyl-N-formylglycinamide + L-Glutamine + H2O <=> ADP + Orthophosphate + 2-(Formamido)-N1-(5'-phosphoribosyl)acetamidine + L-Glutamate (R04463, EC 6.3.5.3). Catalysed by phosphoribosylformylglycinamidine synthase: Pfas (128865079).
5. 2-(Formamido)-N1-(5'-phosphoribosyl)acetamidine => Aminoimidazole ribotide. ATP + 2-(Formamido)-N1-(5'-phosphoribosyl)acetamidine <=> ADP + Orthophosphate + Aminoimidazole ribotide (R04208, EC 6.3.3.1). Catalysed by phosphoribosylamine--glycine ligase / phosphoribosylglycinamide formyltransferase / phosphoribosylformylglycinamidine cyclo-ligase: Gart.
6. Aminoimidazole ribotide => 5-Carboxyamino-1-(5-phospho-D-ribosyl)imidazole. Reaction R07404. No gene is listed for this step.
7. 5-Carboxyamino-1-(5-phospho-D-ribosyl)imidazole <=> 1-(5-Phospho-D-ribosyl)-5-amino-4-imidazolecarboxylate. Reaction R07405. No gene is listed for this step.
- Alternative to steps 6-7: Aminoimidazole ribotide <=> 1-(5-Phospho-D-ribosyl)-5-amino-4-imidazolecarboxylate. 1-(5-Phospho-D-ribosyl)-5-amino-4-imidazolecarboxylate <=> Aminoimidazole ribotide + CO2 (R04209, EC 4.1.1.21). Catalysed by phosphoribosylaminoimidazole carboxylase / phosphoribosylaminoimidazole-succinocarboxamide synthase: Paics (128858667).
8. 1-(5-Phospho-D-ribosyl)-5-amino-4-imidazolecarboxylate <=> 1-(5'-Phosphoribosyl)-5-amino-4-(N-succinocarboxamide)-imidazole. ATP + 1-(5-Phospho-D-ribosyl)-5-amino-4-imidazolecarboxylate + L-Aspartate <=> ADP + Orthophosphate + 1-(5'-Phosphoribosyl)-5-amino-4-(N-succinocarboxamide)-imidazole (R04591, EC 6.3.2.6). Catalysed by phosphoribosylaminoimidazole carboxylase / phosphoribosylaminoimidazole-succinocarboxamide synthase: Paics.
9. 1-(5'-Phosphoribosyl)-5-amino-4-(N-succinocarboxamide)-imidazole <=> 1-(5'-Phosphoribosyl)-5-amino-4-imidazolecarboxamide. 1-(5'-Phosphoribosyl)-5-amino-4-(N-succinocarboxamide)-imidazole <=> Fumarate + 1-(5'-Phosphoribosyl)-5-amino-4-imidazolecarboxamide (R04559, EC 4.3.2.2). Catalysed by adenylosuccinate lyase: Adsl (128871916).
10. 1-(5'-Phosphoribosyl)-5-amino-4-imidazolecarboxamide => 1-(5'-Phosphoribosyl)-5-formamido-4-imidazolecarboxamide. 10-Formyltetrahydrofolate + 1-(5'-Phosphoribosyl)-5-amino-4-imidazolecarboxamide <=> Tetrahydrofolate + 1-(5'-Phosphoribosyl)-5-formamido-4-imidazolecarboxamide (R04560, EC 2.1.2.3). Catalysed by phosphoribosylaminoimidazolecarboxamide formyltransferase / IMP cyclohydrolase: 128855233.
11. 1-(5'-Phosphoribosyl)-5-formamido-4-imidazolecarboxamide <=> IMP. IMP + H2O <=> 1-(5'-Phosphoribosyl)-5-formamido-4-imidazolecarboxamide (R01127, EC 3.5.4.10). Catalysed by phosphoribosylaminoimidazolecarboxamide formyltransferase / IMP cyclohydrolase: 128855233.

## Reaction sequence 2
1. AMP => IMP. AMP + H2O <=> IMP + Ammonia (R00181, EC 3.5.4.6). Catalysed by AMP deaminase: 128857347.
2. IMP => Inosine. IMP + H2O <=> Inosine + Orthophosphate (R01126, EC 3.1.3.5). Catalysed by 5'-nucleotidase: Nt5b (128857186), 128868620; 5'-nucleotidase: 128868473.
3. From the substrate of step 1: AMP => Adenosine. AMP + H2O <=> Adenosine + Orthophosphate (R00183, EC 3.1.3.5). Catalysed by 5'-nucleotidase: Nt5b, 128868620; 5'-nucleotidase: 128868473.
4. Adenosine => Inosine. Adenosine + H2O <=> Inosine + Ammonia (R01560, EC 3.5.4.4). Catalysed by adenosine deaminase CECR1: Adgf-D (128855960), 128855961, 128860737, 128862584, 128862585.
5. Inosine <=> Hypoxanthine. Inosine + Orthophosphate <=> Hypoxanthine + alpha-D-Ribose 1-phosphate (R01863, EC 2.4.2.1). Catalysed by purine-nucleoside phosphorylase: 128860907, 128862471.
6. Hypoxanthine => Xanthine. Hypoxanthine + NAD+ + H2O <=> Xanthine + NADH + H+ (R01768, EC 1.17.1.4). Catalysed by xanthine dehydrogenase/oxidase: ry (128855376), AOX1 (128861253), 128861267, 128861272, 128863105, 128863119. Alternatively: Hypoxanthine + Oxygen + H2O <=> Xanthine + Hydrogen peroxide (R01769, EC 1.17.3.2). Catalysed by xanthine dehydrogenase/oxidase: ry, AOX1, 128861267, 128861272, 128863105, 128863119.
7. Xanthine => Urate. Xanthine + NAD+ + H2O <=> Urate + NADH + H+ (R02103, EC 1.17.1.4). Catalysed by xanthine dehydrogenase/oxidase: ry, AOX1, 128861267, 128861272, 128863105, 128863119. Alternatively: Xanthine + H2O + Oxygen <=> Urate + Hydrogen peroxide (R02107, EC 1.17.3.2). Catalysed by xanthine dehydrogenase/oxidase: ry, AOX1, 128861267, 128861272, 128863105, 128863119.

## Reaction sequence 3
1. IMP => N6-(1,2-Dicarboxyethyl)-AMP. GTP + IMP + L-Aspartate <=> GDP + Orthophosphate + N6-(1,2-Dicarboxyethyl)-AMP (R01135, EC 6.3.4.4). Catalysed by adenylosuccinate synthase: Adss (128854858).
2. N6-(1,2-Dicarboxyethyl)-AMP => AMP. N6-(1,2-Dicarboxyethyl)-AMP <=> Fumarate + AMP (R01083, EC 4.3.2.2). Catalysed by adenylosuccinate lyase: Adsl.
3. AMP <=> ADP. ATP + AMP <=> 2 ADP (R00127, EC 2.7.4.3). Catalysed by adenylate kinase: Ak1 (128860300), Ak2 (128866312); adenylate kinase: Ak6 (128866825). Alternatively: Nucleoside triphosphate + AMP <=> NDP + ADP (R00333, EC 2.7.4.10). Catalysed by nucleoside-triphosphate--adenylate kinase: Ak3 (128870438).
4. ADP <=> ATP. ATP + NDP <=> ADP + Nucleoside triphosphate (R00331, EC 2.7.4.6). Catalysed by nucleoside-diphosphate kinase: nmdyn-D6 (128856520), 128858991, awd (128865852), nmdyn-D7 (128871645).

## Reaction sequence 4
1. IMP => Xanthosine 5'-phosphate. IMP + NAD+ + H2O <=> Xanthosine 5'-phosphate + NADH + H+ (R01130, EC 1.1.1.205). Catalysed by IMP dehydrogenase: ras (128858837).
2. Xanthosine 5'-phosphate => GMP. ATP + Xanthosine 5'-phosphate + Ammonia <=> AMP + Diphosphate + GMP (R01230, EC 6.3.5.2). Catalysed by GMP synthase (glutamine-hydrolysing): bur (128863103). Alternatively: ATP + Xanthosine 5'-phosphate + L-Glutamine + H2O <=> AMP + Diphosphate + GMP + L-Glutamate (R01231, EC 6.3.5.2). Catalysed by GMP synthase (glutamine-hydrolysing): bur.
3. GMP <=> GDP. ATP + GMP <=> ADP + GDP (R00332, EC 2.7.4.8). Catalysed by guanylate kinase: 128858815.
4. GDP <=> GTP. ATP + GDP <=> ADP + GTP (R00330, EC 2.7.4.6). Catalysed by nucleoside-diphosphate kinase: nmdyn-D6, 128858991, awd, nmdyn-D7.

## Reaction sequence 5
1. GMP => Guanosine. GMP + H2O <=> Guanosine + Orthophosphate (R01227, EC 3.1.3.5). Catalysed by 5'-nucleotidase: Nt5b, 128868620; 5'-nucleotidase: 128868473.
2. Guanosine <=> Guanine. Guanosine + Orthophosphate <=> Guanine + alpha-D-Ribose 1-phosphate (R02147, EC 2.4.2.1). Catalysed by purine-nucleoside phosphorylase: 128860907, 128862471.
3. Guanine => Xanthine. Guanine + H2O <=> Xanthine + Ammonia (R01676, EC 3.5.4.3). Catalysed by guanine deaminase: DhpD (128855749).
4. Xanthine => Urate. Reaction R02103 (ry, AOX1, 128861267, 128861272, 128863105, 128863119), as in step 7 of reaction sequence 2. Alternatively: Reaction R02107 (ry, AOX1, 128861267, 128861272, 128863105, 128863119), as in step 7 of reaction sequence 2.

## Reaction sequence 6
1. ADP => dADP. dADP + Thioredoxin disulfide + H2O <=> Thioredoxin + ADP (R02017, EC 1.17.4.1). Catalysed by ribonucleoside-diphosphate reductase subunit M1: 128864044, 128864045; ribonucleoside-diphosphate reductase subunit M2: RnrS (128868636).
2. dADP <=> dATP. ATP + dADP <=> ADP + dATP (R01137, EC 2.7.4.6). Catalysed by nucleoside-diphosphate kinase: nmdyn-D6, 128858991, awd, nmdyn-D7.
3. New starting compound: GDP => dGDP. dGDP + Thioredoxin disulfide + H2O <=> GDP + Thioredoxin (R02019, EC 1.17.4.1). Catalysed by ribonucleoside-diphosphate reductase subunit M1: 128864044, 128864045; ribonucleoside-diphosphate reductase subunit M2: RnrS.
4. dGDP <=> dGTP. ATP + dGDP <=> ADP + dGTP (R01857, EC 2.7.4.6). Catalysed by nucleoside-diphosphate kinase: nmdyn-D6, 128858991, awd, nmdyn-D7.
5. New starting compound: CDP => dCDP. dCDP + Thioredoxin disulfide + H2O <=> Thioredoxin + CDP (R02024, EC 1.17.4.1). Catalysed by ribonucleoside-diphosphate reductase subunit M1: 128864044, 128864045; ribonucleoside-diphosphate reductase subunit M2: RnrS.
6. dCDP => dCTP. ATP + dCDP <=> ADP + dCTP (R02326, EC 2.7.4.6). Catalysed by nucleoside-diphosphate kinase: nmdyn-D6, 128858991, awd, nmdyn-D7.
7. New starting compound: UDP => dUDP. dUDP + Thioredoxin disulfide + H2O <=> Thioredoxin + UDP (R02018, EC 1.17.4.1). Catalysed by ribonucleoside-diphosphate reductase subunit M1: 128864044, 128864045; ribonucleoside-diphosphate reductase subunit M2: RnrS.
8. dUDP => dUTP. ATP + dUDP <=> ADP + dUTP (R02331, EC 2.7.4.6). Catalysed by nucleoside-diphosphate kinase: nmdyn-D6, 128858991, awd, nmdyn-D7.

## Reaction sequence 7 (genes listed for only part of it)
1. Xanthine => Urate. Reaction R02103 (ry, AOX1, 128861267, 128861272, 128863105, 128863119), as in step 7 of reaction sequence 2. Alternatively: Reaction R02107 (ry, AOX1, 128861267, 128861272, 128863105, 128863119), as in step 7 of reaction sequence 2.
2. Urate => 5-Hydroxyisourate. Urate + Oxygen + H2O <=> 5-Hydroxyisourate + Hydrogen peroxide (R02106, EC 1.7.3.3). Catalysed by urate oxidase: Uro (128863003), 128864378.
3. 5-Hydroxyisourate => 5-Hydroxy-2-oxo-4-ureido-2,5-dihydro-1H-imidazole-5-carboxylate. 5-Hydroxyisourate + H2O <=> 5-Hydroxy-2-oxo-4-ureido-2,5-dihydro-1H-imidazole-5-carboxylate (R06601, EC 3.5.2.17). Catalysed by 5-hydroxyisourate hydrolase: 128857361.
4. 5-Hydroxy-2-oxo-4-ureido-2,5-dihydro-1H-imidazole-5-carboxylate => (S)-Allantoin. Reaction R06604. No gene is listed for this step.
5. (S)-Allantoin <=> Allantoate. (S)-Allantoin + H2O <=> Allantoate (R02425, EC 3.5.2.5). Catalysed by allantoinase: 128856428.
6. Allantoate <=> Urea. Reaction R02422. No gene is listed for this step.

## Further reactions
- D-Ribose 5-phosphate => 5-Phospho-alpha-D-ribose 1-diphosphate. ATP + D-Ribose 5-phosphate <=> AMP + 5-Phospho-alpha-D-ribose 1-diphosphate (R01049, EC 2.7.6.1). Catalysed by ribose-phosphate pyrophosphokinase: Prps (128859814).
- 1-(5'-Phosphoribosyl)-5-amino-4-imidazolecarboxamide <=> 5-Amino-4-imidazolecarboxyamide. 1-(5'-Phosphoribosyl)-5-amino-4-imidazolecarboxamide + Diphosphate <=> 5-Amino-4-imidazolecarboxyamide + 5-Phospho-alpha-D-ribose 1-diphosphate (R04378, EC 2.4.2.7). Catalysed by adenine phosphoribosyltransferase: Aprt (128860142).
- Adenine <=> Deoxyadenosine. Deoxyadenosine + Orthophosphate <=> Adenine + 2-Deoxy-D-ribose 1-phosphate (R02557, EC 2.4.2.1). Catalysed by purine-nucleoside phosphorylase: 128860907, 128862471.
- Deoxyadenosine => dAMP. ATP + Deoxyadenosine <=> ADP + dAMP (R02089, EC 2.7.1.145). Catalysed by deoxynucleoside kinase: 128855559.
- dAMP <=> dADP. ATP + dAMP <=> ADP + dADP (R01547, EC 2.7.4.3). Catalysed by adenylate kinase: Ak1, Ak2; adenylate kinase: Ak6.
- dAMP <=> Deoxyadenosine. dAMP + H2O <=> Deoxyadenosine + Orthophosphate (R02088, EC 3.1.3.5). Catalysed by 5'-nucleotidase: Nt5b, 128868620; 5'-nucleotidase: 128868473.
- Deoxyadenosine => Deoxyinosine. Deoxyadenosine + H2O <=> Deoxyinosine + Ammonia (R02556, EC 3.5.4.4). Catalysed by adenosine deaminase CECR1: Adgf-D, 128855961, 128860737, 128862584, 128862585.
- Deoxyinosine <=> Hypoxanthine. Deoxyinosine + Orthophosphate <=> Hypoxanthine + 2-Deoxy-D-ribose 1-phosphate (R02748, EC 2.4.2.1). Catalysed by purine-nucleoside phosphorylase: 128860907, 128862471.
- Adenine => 8-Hydroxyadenine. Adenine + NAD+ + H2O <=> 8-Hydroxyadenine + NADH + H+ (R12987, EC 1.17.1.4). Catalysed by xanthine dehydrogenase/oxidase: ry, AOX1, 128861267, 128861272, 128863105, 128863119.
- 8-Hydroxyadenine => 2,8-Dihydroxyadenine. 8-Hydroxyadenine + NAD+ + H2O <=> 2,8-Dihydroxyadenine + NADH + H+ (R12988, EC 1.17.1.4). Catalysed by xanthine dehydrogenase/oxidase: ry, AOX1, 128861267, 128861272, 128863105, 128863119.
- 8-Hydroxyadenine => 2,8-Dihydroxyadenine. 8-Hydroxyadenine + H2O + Oxygen <=> 2,8-Dihydroxyadenine + Hydrogen peroxide (R12990, EC 1.17.3.2). Catalysed by xanthine dehydrogenase/oxidase: ry, AOX1, 128861267, 128861272, 128863105, 128863119.
- Adenine => 8-Hydroxyadenine. Adenine + H2O + Oxygen <=> 8-Hydroxyadenine + Hydrogen peroxide (R12989, EC 1.17.3.2). Catalysed by xanthine dehydrogenase/oxidase: ry, AOX1, 128861267, 128861272, 128863105, 128863119.
- AMP <=> Adenine. AMP + Diphosphate <=> Adenine + 5-Phospho-alpha-D-ribose 1-diphosphate (R00190, EC 2.4.2.7). Catalysed by adenine phosphoribosyltransferase: Aprt.
- Adenosine <=> AMP. ATP + Adenosine <=> ADP + AMP (R00185, EC 2.7.1.20). Catalysed by adenosine kinase: Adk2 (128860956), 128867523, Adk3 (128868241).
- Adenosine <=> Adenine. Adenosine + Orthophosphate <=> Adenine + alpha-D-Ribose 1-phosphate (R01561, EC 2.4.2.1). Catalysed by purine-nucleoside phosphorylase: 128860907, 128862471.
- Xanthosine 5'-phosphate => Xanthosine. Xanthosine 5'-phosphate + H2O <=> Xanthosine + Orthophosphate (R02719, EC 3.1.3.5). Catalysed by 5'-nucleotidase: Nt5b, 128868620; 5'-nucleotidase: 128868473.
- Xanthosine <=> Xanthine. Xanthosine + Orthophosphate <=> Xanthine + alpha-D-Ribose 1-phosphate (R02297, EC 2.4.2.1). Catalysed by purine-nucleoside phosphorylase: 128860907, 128862471.
- P1,P4-Bis(5'-adenosyl)tetraphosphate => ATP. P1,P4-Bis(5'-adenosyl)tetraphosphate + H2O <=> ATP + AMP (R00184, EC 3.6.1.17). Catalysed by bis(5'-nucleosidyl)-tetraphosphatase: Apf (128863411).
- ATP => ADP. ATP + H2O <=> ADP + Orthophosphate (R00086, EC 3.6.1.15). Catalysed by nucleoside-triphosphatase: 128860914.
- ATP => 3',5'-Cyclic AMP. ATP <=> 3',5'-Cyclic AMP + Diphosphate (R00089, EC 4.6.1.1). Catalysed by adenylate cyclase: 128859997, 128868807, 128868808; adenylate cyclase 1: rut (128857866); adenylate cyclase 2: Adcy2 (128861231); adenylate cyclase 3: Ac3 (128863052); adenylate cyclase 8: Adcy8 (128861701); adenylate cyclase 9: Ac13E (128856978).
- 3',5'-Cyclic AMP => AMP. 3',5'-Cyclic AMP + H2O <=> AMP (R00191, EC 3.1.4.17, 3.1.4.53). Catalysed by cAMP-specific phosphodiesterase 4: dnc (128858523); dual 3',5'-cyclic-AMP and -GMP phosphodiesterase 11: Pde11 (128865086); calcium/calmodulin-dependent 3',5'-cyclic nucleotide phosphodiesterase: 128862862; high affinity cAMP-specific and IBMX-insensitive 3',5'-cyclic phosphodiesterase 8: Pde8 (128867594).
- GDP => GMP. GDP + H2O <=> GMP + Orthophosphate (R00328, EC 3.6.1.6). Catalysed by ectonucleoside triphosphate diphosphohydrolase 5/6: NTPase (128863258); soluble calcium-activated nucleotidase 1: 128863521.
- dGTP => dGMP. dGTP + H2O <=> dGMP + Diphosphate (R01855, EC 3.6.1.-). Catalysed by XTP/dITP diphosphohydrolase: 128862711.
- dGMP <=> Deoxyguanosine. dGMP + H2O <=> Deoxyguanosine + Orthophosphate (R01968, EC 3.1.3.5). Catalysed by 5'-nucleotidase: Nt5b, 128868620; 5'-nucleotidase: 128868473.
- Deoxyguanosine <=> dGMP. ATP + Deoxyguanosine <=> ADP + dGMP (R01967, EC 2.7.1.145). Catalysed by deoxynucleoside kinase: 128855559.
- dGMP <=> dGDP. ATP + dGMP <=> ADP + dGDP (R02090, EC 2.7.4.8). Catalysed by guanylate kinase: 128858815.
- N6-Succino-2-amino-2'-deoxyadenylate => dZMP. N6-Succino-2-amino-2'-deoxyadenylate <=> dZMP + Fumarate (R12851, EC 4.3.2.2). Catalysed by adenylosuccinate lyase: Adsl.
- dZMP => dZDP. dZMP + ATP <=> dZDP + ADP (R12852, EC 2.7.4.8). Catalysed by guanylate kinase: 128858815.
- dZDP => dZTP. dZDP + ATP <=> dZTP + ADP (R12853, EC 2.7.4.6). Catalysed by nucleoside-diphosphate kinase: nmdyn-D6, 128858991, awd, nmdyn-D7.
- Deoxyguanosine <=> Guanine. Deoxyguanosine + Orthophosphate <=> Guanine + 2-Deoxy-D-ribose 1-phosphate (R01969, EC 2.4.2.1). Catalysed by purine-nucleoside phosphorylase: 128860907, 128862471.
- Guanosine 3'-diphosphate 5'-triphosphate <=> Guanosine 3',5'-bis(diphosphate). Guanosine 3'-diphosphate 5'-triphosphate + H2O <=> Guanosine 3',5'-bis(diphosphate) + Orthophosphate (R03409, EC 3.6.1.11). Catalysed by exopolyphosphatase: pn (128858901).
- Guanosine 3',5'-bis(diphosphate) <=> GDP. Guanosine 3',5'-bis(diphosphate) + H2O <=> GDP + Diphosphate (R00336, EC 3.1.7.2). Catalysed by guanosine-3',5'-bis(diphosphate) 3'-pyrophosphohydrolase: Mesh1 (128859544).
- GTP => 3',5'-Cyclic GMP. GTP <=> 3',5'-Cyclic GMP + Diphosphate (R00434, EC 4.6.1.1, 4.6.1.2). Catalysed by adenylate cyclase: 128859997, 128868807, 128868808; guanylate cyclase, other: 128860698, 128862359, Gyc88E (128871537); adenylate cyclase 1: rut; adenylate cyclase 2: Adcy2; adenylate cyclase 3: Ac3; adenylate cyclase 8: Adcy8; adenylate cyclase 9: Ac13E; guanylate cyclase soluble subunit alpha: Gycalpha99B (128855734); guanylate cyclase soluble subunit beta: Gycbeta100B (128854757); guanylate cyclase 2F: 128861702; atrial natriuretic peptide receptor 1: 128867031, 128871555.
- 3',5'-Cyclic GMP => GMP. 3',5'-Cyclic GMP + H2O <=> GMP (R01234, EC 3.1.4.17, 3.1.4.35). Catalysed by dual 3',5'-cyclic-AMP and -GMP phosphodiesterase 11: Pde11; calcium/calmodulin-dependent 3',5'-cyclic nucleotide phosphodiesterase: 128862862; retinal rod rhodopsin-sensitive cGMP 3',5'-cyclic phosphodiesterase subunit delta: PrBP (128862964); high affinity cGMP-specific 3',5'-cyclic phosphodiesterase 9: 128858971; cGMP-specific 3',5'-cyclic phosphodiesterase, invertebrate: 128855631.
- GTP => P1,P4-Bis(5'-guanosyl) tetraphosphate. P1,P4-Bis(5'-guanosyl) tetraphosphate + H2O <=> GTP + GMP (R01232, EC 3.6.1.17). Catalysed by bis(5'-nucleosidyl)-tetraphosphatase: Apf.
- IDP <=> ITP. ATP + IDP <=> ADP + ITP (R00722, EC 2.7.4.6). Catalysed by nucleoside-diphosphate kinase: nmdyn-D6, 128858991, awd, nmdyn-D7.
- ITP => IMP. ITP + H2O <=> IMP + Diphosphate (R00720, EC 3.6.1.66). Catalysed by XTP/dITP diphosphohydrolase: 128862711.
- IDP => IMP. IDP + H2O <=> IMP + Orthophosphate (R00961, EC 3.6.1.6). Catalysed by ectonucleoside triphosphate diphosphohydrolase 5/6: NTPase; soluble calcium-activated nucleotidase 1: 128863521.
- ADP-ribose => D-Ribose 5-phosphate. ADP-ribose + H2O <=> AMP + D-Ribose 5-phosphate (R01054, EC 3.6.1.13). Catalysed by ADP-ribose diphosphatase: 128862416.
- alpha-D-Ribose 1-phosphate <=> D-Ribose 5-phosphate (R01057, EC 5.4.2.2). Catalysed by phosphoglucomutase: Pgm1 (128862193), 128865847, 128866892.
- P1,P4-Bis(5'-xanthosyl) tetraphosphate => XTP. P1,P4-Bis(5'-xanthosyl) tetraphosphate + H2O <=> XTP + Xanthosine 5'-phosphate (R02805, EC 3.6.1.17). Catalysed by bis(5'-nucleosidyl)-tetraphosphatase: Apf.
- XTP => Xanthosine 5'-phosphate. XTP + H2O <=> Xanthosine 5'-phosphate + Diphosphate (R02720, EC 3.6.1.66). Catalysed by XTP/dITP diphosphohydrolase: 128862711.
- dIDP <=> dITP. ATP + dIDP <=> ADP + dITP (R03530, EC 2.7.4.6). Catalysed by nucleoside-diphosphate kinase: nmdyn-D6, 128858991, awd, nmdyn-D7.
- dITP => 2'-Deoxyinosine 5'-phosphate. dITP + H2O <=> 2'-Deoxyinosine 5'-phosphate + Diphosphate (R03531, EC 3.6.1.66). Catalysed by XTP/dITP diphosphohydrolase: 128862711.
- Sulfate => Adenylyl sulfate. ATP + Sulfate <=> Diphosphate + Adenylyl sulfate (R00529, EC 2.7.7.4). Catalysed by 3'-phosphoadenosine 5'-phosphosulfate synthase: Papss (128863833).
- Adenylyl sulfate => 3'-Phosphoadenylyl sulfate. ATP + Adenylyl sulfate <=> ADP + 3'-Phosphoadenylyl sulfate (R00509, EC 2.7.1.25). Catalysed by 3'-phosphoadenosine 5'-phosphosulfate synthase: Papss.

This pathway is Purine metabolism - Anastrepha ludens (Mexican fruit fly).
KEGG pathway alud00230
Class: Metabolism > Nucleotide metabolism

## Modules complete in this genome
- De novo purine biosynthesis, PRPP + glutamine => IMP (M00048)
- Adenine ribonucleotide biosynthesis, IMP => ADP,ATP (M00049)
- Guanine ribonucleotide biosynthesis, IMP => GDP,GTP (M00050)
- Deoxyribonucleotide biosynthesis, ADP/GDP/CDP/UDP => dATP/dGTP/dCTP/dUTP (M00053)
- PRPP biosynthesis, ribose-5P => PRPP (M00005)
- Guanine ribonucleotide degradation, GMP => Urate (M00959)
- Adenine ribonucleotide degradation, AMP => Urate (M00958)
